# Arginine and proline metabolism - Wallemia mellicola
KEGG pathway wse00330
Organism: Wallemia mellicola (Eukaryotes > Fungi > Basidiomycetes > Wallemiomycetes)
Derived from the reference map by orthology, which does not show that the pathway is active here.
Only part of this genome's gene assignments is listed here.
Class: Metabolism > Amino acid metabolism

Proline metabolism (module M00972, complete in this genome)
1. L-Ornithine <=> L-Glutamate 5-semialdehyde. L-Ornithine + 2-Oxoglutarate <=> L-Glutamate 5-semialdehyde + L-Glutamate (R00667, EC 2.6.1.13). Catalysed by ornithine--oxo-acid transaminase: WALSEDRAFT_17790.
2. L-Glutamate 5-semialdehyde <=> (S)-1-Pyrroline-5-carboxylate. L-Glutamate 5-semialdehyde <=> (S)-1-Pyrroline-5-carboxylate + H2O (R03314). Non-enzymatic.
3. (S)-1-Pyrroline-5-carboxylate <=> L-Proline. L-Proline + NAD+ <=> (S)-1-Pyrroline-5-carboxylate + NADH + H+ (R01248, EC 1.5.1.2). Catalysed by pyrroline-5-carboxylate reductase: WALSEDRAFT_32515. Alternatively: L-Proline + NADP+ <=> (S)-1-Pyrroline-5-carboxylate + NADPH + H+ (R01251, EC 1.5.1.2). Catalysed by pyrroline-5-carboxylate reductase: WALSEDRAFT_32515.
4. L-Proline => (S)-1-Pyrroline-5-carboxylate. L-Proline + Quinone <=> (S)-1-Pyrroline-5-carboxylate + Hydroquinone (R01253, EC 1.5.5.2). Catalysed by proline dehydrogenase: WALSEDRAFT_56740.

Proline biosynthesis, glutamate => proline (module M00015, complete in this genome)
1. L-Glutamate => L-Glutamyl 5-phosphate. ATP + L-Glutamate <=> ADP + L-Glutamyl 5-phosphate (R00239, EC 2.7.2.11). Catalysed by glutamate 5-kinase: WALSEDRAFT_59763.
2. L-Glutamyl 5-phosphate => L-Glutamate 5-semialdehyde. L-Glutamate 5-semialdehyde + Orthophosphate + NADP+ <=> L-Glutamyl 5-phosphate + NADPH + H+ (R03313, EC 1.2.1.41). Catalysed by glutamate-5-semialdehyde dehydrogenase: WALSEDRAFT_34458.
3. L-Glutamate 5-semialdehyde <=> (S)-1-Pyrroline-5-carboxylate. L-Glutamate 5-semialdehyde <=> (S)-1-Pyrroline-5-carboxylate + H2O (R03314). Non-enzymatic.
4. (S)-1-Pyrroline-5-carboxylate <=> L-Proline. Reaction R01251 (WALSEDRAFT_32515), as in step 3 of module M00972.

Polyamine biosynthesis, arginine => ornithine => putrescine (module M00134, complete in this genome)
1. L-Arginine => L-Ornithine. L-Arginine + H2O <=> L-Ornithine + Urea (R00551, EC 3.5.3.1). Catalysed by arginase: WALSEDRAFT_61487.
2. L-Ornithine => Putrescine. L-Ornithine <=> Putrescine + CO2 (R00670, EC 4.1.1.17). Catalysed by ornithine decarboxylase: WALSEDRAFT_39215.

Further reactions
S-Adenosyl-L-methionine => S-Adenosylmethioninamine. S-Adenosyl-L-methionine + H+ <=> S-Adenosylmethioninamine + CO2 (R00178, EC 4.1.1.50). Catalysed by S-adenosylmethionine decarboxylase: WALSEDRAFT_44591.
S-Adenosylmethioninamine + Putrescine => Spermidine. S-Adenosylmethioninamine + Putrescine <=> 5'-Methylthioadenosine + Spermidine (R01920, EC 2.5.1.16). Catalysed by spermidine synthase / saccharopine dehydrogenase (NADP+, L-glutamate-forming): WALSEDRAFT_31404.
N4-Acetylaminobutanal => 4-Acetamidobutanoate. N4-Acetylaminobutanal + NAD+ + H2O <=> 4-Acetamidobutanoate + NADH + H+ (R05050, EC 1.2.1.3). Catalysed by aldehyde dehydrogenase (NAD+): WALSEDRAFT_31145, WALSEDRAFT_46613, WALSEDRAFT_54711.
L-Glutamate 5-semialdehyde => L-Glutamate. L-Glutamate 5-semialdehyde + NADP+ + H2O <=> L-Glutamate + NADPH + H+ (R13148, EC 1.2.1.88). Catalysed by 1-pyrroline-5-carboxylate dehydrogenase: WALSEDRAFT_18398.
4-Aminobutyraldehyde => 4-Aminobutanoate. 4-Aminobutyraldehyde + NADP+ + H2O <=> 4-Aminobutanoate + NADPH + H+ (R01986, EC 1.2.1.3). Catalysed by aldehyde dehydrogenase (NAD+): WALSEDRAFT_31145, WALSEDRAFT_46613, WALSEDRAFT_54711.
4-Aminobutyraldehyde => 4-Aminobutanoate. 4-Aminobutyraldehyde + NAD+ + H2O <=> 4-Aminobutanoate + NADH + H+ (R02549, EC 1.2.1.3). Catalysed by aldehyde dehydrogenase (NAD+): WALSEDRAFT_31145, WALSEDRAFT_46613, WALSEDRAFT_54711.
L-Glutamate 5-semialdehyde => L-Glutamate. L-Glutamate 5-semialdehyde + NAD+ + H2O <=> L-Glutamate + NADH + H+ (R00245, EC 1.2.1.88). Catalysed by 1-pyrroline-5-carboxylate dehydrogenase: WALSEDRAFT_18398.
(S)-1-Pyrroline-5-carboxylate => L-Glutamate. (S)-1-Pyrroline-5-carboxylate + NAD+ + 2 H2O <=> L-Glutamate + NADH + H+ (R00707, EC 1.2.1.88). Catalysed by 1-pyrroline-5-carboxylate dehydrogenase: WALSEDRAFT_18398.
L-1-Pyrroline-3-hydroxy-5-carboxylate => Hydroxyproline. Hydroxyproline + NAD+ <=> L-1-Pyrroline-3-hydroxy-5-carboxylate + NADH + H+ (R03291, EC 1.5.1.2). Catalysed by pyrroline-5-carboxylate reductase: WALSEDRAFT_32515.
L-1-Pyrroline-3-hydroxy-5-carboxylate => Hydroxyproline. Hydroxyproline + NADP+ <=> L-1-Pyrroline-3-hydroxy-5-carboxylate + NADPH + H+ (R03293, EC 1.5.1.2). Catalysed by pyrroline-5-carboxylate reductase: WALSEDRAFT_32515.
L-4-Hydroxyglutamate semialdehyde => L-erythro-4-Hydroxyglutamate. L-erythro-4-Hydroxyglutamate + NADH + H+ <=> L-4-Hydroxyglutamate semialdehyde + NAD+ + H2O (R05051, EC 1.2.1.88). Catalysed by 1-pyrroline-5-carboxylate dehydrogenase: WALSEDRAFT_18398.
L-erythro-4-Hydroxyglutamate => (4R)-4-Hydroxy-2-oxoglutarate. L-erythro-4-Hydroxyglutamate + 2-Oxoglutarate <=> (4R)-4-Hydroxy-2-oxoglutarate + L-Glutamate (R05052, EC 2.6.1.1). Catalysed by aspartate aminotransferase, cytoplasmic: WALSEDRAFT_33463.
(4R)-4-Hydroxy-2-oxoglutarate => Glyoxylate + Pyruvate. (4R)-4-Hydroxy-2-oxoglutarate <=> Pyruvate + Glyoxylate (R00471, EC 4.1.3.16). Catalysed by 4-hydroxy-2-oxoglutarate aldolase: WALSEDRAFT_29927, WALSEDRAFT_61673.
L-1-Pyrroline-3-hydroxy-5-carboxylate => L-erythro-4-Hydroxyglutamate. L-1-Pyrroline-3-hydroxy-5-carboxylate + NAD+ + 2 H2O <=> L-erythro-4-Hydroxyglutamate + NADH + H+ (R04444, EC 1.2.1.88). Catalysed by 1-pyrroline-5-carboxylate dehydrogenase: WALSEDRAFT_18398.
L-1-Pyrroline-3-hydroxy-5-carboxylate => L-erythro-4-Hydroxyglutamate. L-1-Pyrroline-3-hydroxy-5-carboxylate + NADP+ + 2 H2O <=> L-erythro-4-Hydroxyglutamate + NADPH + H+ (R04445, EC 1.2.1.88). Catalysed by 1-pyrroline-5-carboxylate dehydrogenase: WALSEDRAFT_18398.
D-Proline => 1-Pyrroline-2-carboxylate. D-Proline + Oxygen <=> 1-Pyrroline-2-carboxylate + Hydrogen peroxide (R02894, EC 1.4.3.3). Catalysed by D-amino-acid oxidase: WALSEDRAFT_59073.
Peptide => L-Proline. Peptide + H2O <=> L-Proline + Peptide (R00135, EC 3.4.11.5). Catalysed by cytosol aminopeptidase: WALSEDRAFT_32687.

Other genes on the map
WALSEDRAFT_65644: putative agmatinase [K25365; EC 3.5.3.7, 3.5.3.10]

Modules complete in this genome
Polyamine biosynthesis, arginine => ornithine => putrescine (M00134)
Proline biosynthesis, glutamate => proline (M00015)
Proline degradation, proline => glutamate (M00970)
Proline metabolism (M00972)
